Protein translocation > mitochondrion > inner mitochondrion membrane TIM translocation system > accessory PAM module > chaperone component mtHSP70
Beta vulgaris subsp. vulgaris, MapMan bin assignment (MapMan store resource 534)

Identifier: 23.2.2.6.2
Parent bin: Protein translocation > mitochondrion > inner mitochondrion membrane TIM translocation system > accessory PAM module

Genes assigned to this bin (1):
- bv9_222110_roje
